Organism: Mus musculus (translated from human by orthology)
Evidence: text mining, prediction, high-throughput screens or automatic expansion of pathway diagrams; not curated as such by hand

Text-mined or predicted regulation:
1. Transcription factors without a cited paper, each regulates transcription of [this gene product]: Batf, Ep300 [ENCODE-proximal]; Ctcf, E2f4, Esr1, Ets1, Fos, Foxa1, Gata2, Gata3, Sox2, Stat1 [PAZAR, DoRothEA confidence D]; E2f1 [ENCODE-proximal, PAZAR, ReMap, DoRothEA confidence B]; Foxp1, Klf3, Nfkb2, Spib, Terf1 [ReMap, DoRothEA confidence D]; Tfap2c [ENCODE-proximal, JASPAR, PAZAR, DoRothEA confidence C]
2. Phosphorylation at Ser21 by Nek3 [PhosphoNetworks]
3. Phosphorylation at Ser106 by Nek3 [PhosphoNetworks]
4. Phosphorylation at Ser136 by Prkaca [PhosphoNetworks]; Rps6kb1 [PhosphoNetworks]
5. Phosphorylation at Ser249 by Prkaca [PhosphoNetworks]; Rps6kb1 [PhosphoNetworks]

Target: Cdca7l
Identifier: Q922M5
Protein name: Cell division cycle-associated 7-like protein